Nucleotide excision repair - Halomonas kashgarensis
KEGG pathway hka03420
Organism: Halomonas kashgarensis (Prokaryotes > Bacteria > other Gammaproteobacteria > Halomonas)
Projected from a reference pathway through KEGG orthologs, so not all of it need apply to this organism.
Only part of this genome's gene assignments is listed here.
Class: Genetic Information Processing > Replication and repair

Genes
- polA (R5M92_12670): DNA polymerase I [K02335; EC 2.7.7.7]
- uvrD (R5M92_15560): ATP-dependent DNA helicase UvrD/PcrA/SRS2 [K03657; EC 5.6.2.4]
- uvrB (R5M92_04535): excinuclease ABC subunit B [K03702]
- mfd (R5M92_05915): transcription-repair coupling factor (superfamily II helicase) [K03723; EC 5.6.2.4]
